MapMan bin: Protein homeostasis > ubiquitin-proteasome system > ubiquitin-fold protein conjugation > ubiquitin conjugation (ubiquitylation) > ubiquitin-ligase E3 activities
Species: Digitaria exilis
Database: MapMan bin assignment (PLAZA 5.0)
Identifier: 19.2.2.1.4
Parent bin: Protein homeostasis > ubiquitin-proteasome system > ubiquitin-fold protein conjugation > ubiquitin conjugation (ubiquitylation)
Child terms with annotated genes: Protein homeostasis > ubiquitin-proteasome system > ubiquitin-fold protein conjugation > ubiquitin conjugation (ubiquitylation) > ubiquitin-ligase E3 activities > HECT-type E3 ligase activities (15); Protein homeostasis > ubiquitin-proteasome system > ubiquitin-fold protein conjugation > ubiquitin conjugation (ubiquitylation) > ubiquitin-ligase E3 activities > U-Box E3 ligase activities (40); Protein homeostasis > ubiquitin-proteasome system > ubiquitin-fold protein conjugation > ubiquitin conjugation (ubiquitylation) > ubiquitin-ligase E3 activities > RING-domain E3 ligase activities (244); Protein homeostasis > ubiquitin-proteasome system > ubiquitin-fold protein conjugation > ubiquitin conjugation (ubiquitylation) > ubiquitin-ligase E3 activities > RBR-type E3 ligase activities (30)

Protein homeostasis > ubiquitin-proteasome system > ubiquitin-fold protein conjugation > ubiquitin conjugation (ubiquitylation) > ubiquitin-ligase E3 activities > HECT-type E3 ligase activities (15):
Dexi6B01G0016320, Dexi2B01G0019910, Dexi1B01G0000210, Dexi3A01G0009620, Dexi3B01G0030160, Dexi3B01G0022140, Dexi1A01G0000320, Dexi9B01G0015290, Dexi2B01G0012460, Dexi9A01G0013160, Dexi3A01G0029080, Dexi2A01G0021280, Dexi6A01G0017610, Dexi3B01G0009730, Dexi3A01G0021560

Protein homeostasis > ubiquitin-proteasome system > ubiquitin-fold protein conjugation > ubiquitin conjugation (ubiquitylation) > ubiquitin-ligase E3 activities > U-Box E3 ligase activities (40):
- Dexi4B01G0011490
- Dexi1B01G0024940
- Dexi4A01G0011240
- Dexi1B01G0013320
- Dexi5B01G0035620
- Dexi2B01G0024010
- Dexi3A01G0028330
- Dexi1A01G0024670
- Dexi3B01G0007910
- Dexi6B01G0011470
- Dexi4B01G0000070
- Dexi6B01G0001220
- Dexi9A01G0039850
- Dexi6B01G0000920
- Dexi7A01G0010610
- Dexi3B01G0029210
- Dexi1A01G0010270
- Dexi5A01G0035630
- Dexi7B01G0011440
- Dexi3B01G0003700
- Dexi4B01G0010440
- Dexi3A01G0007940
- Dexi2A01G0025420
- Dexi3A01G0033100
- Dexi6A01G0001410
- Dexi4A01G0000070
- Dexi1A01G0026080
- Dexi1B01G0023570
- Dexi1A01G0026470
- Dexi1B01G0031600
- Dexi4B01G0010070
- Dexi1A01G0014100
- Dexi3A01G0003680
- Dexi6A01G0001130
- Dexi1A01G0032460
- Dexi4A01G0010090
- Dexi9B01G0038880
- Dexi4A01G0009720
- Dexi1B01G0025260
- Dexi3B01G0034510

Protein homeostasis > ubiquitin-proteasome system > ubiquitin-fold protein conjugation > ubiquitin conjugation (ubiquitylation) > ubiquitin-ligase E3 activities > RING-domain E3 ligase activities (244):
Dexi1A01G0002690 Dexi1A01G0006200 Dexi1A01G0010680 Dexi1A01G0010930 Dexi1A01G0010940 Dexi1A01G0011200 Dexi1A01G0011940 Dexi1A01G0015610 Dexi1A01G0017390 Dexi1A01G0017400 Dexi1A01G0017410 Dexi1A01G0017900 Dexi1A01G0018140 Dexi1A01G0026700 Dexi1A01G0029650 Dexi1A01G0029800 Dexi1B01G0002660 Dexi1B01G0010000 Dexi1B01G0010210 Dexi1B01G0010310 Dexi1B01G0010320 Dexi1B01G0010330 Dexi1B01G0010340 Dexi1B01G0010590 Dexi1B01G0012070
Dexi1B01G0014650 Dexi1B01G0015290 Dexi1B01G0016260 Dexi1B01G0016270 Dexi1B01G0017060 Dexi1B01G0022820 Dexi1B01G0025520 Dexi1B01G0028510 Dexi1B01G0028660 Dexi2A01G0009680 Dexi2A01G0010240 Dexi2A01G0011230 Dexi2A01G0011640 Dexi2A01G0011970 Dexi2A01G0016280 Dexi2A01G0024310 Dexi2A01G0024700 Dexi2A01G0025600 Dexi2A01G0026500 Dexi2A01G0027570 Dexi2A01G0035290 Dexi2A01G0035810 Dexi2A01G0035950 Dexi2B01G0008960 Dexi2B01G0009560
Dexi2B01G0010570 Dexi2B01G0011000 Dexi2B01G0011260 Dexi2B01G0015290 Dexi2B01G0022450 Dexi2B01G0023000 Dexi2B01G0023430 Dexi2B01G0024210 Dexi2B01G0025130 Dexi2B01G0034040 Dexi2B01G0034530 Dexi2B01G0034630 Dexi3A01G0006890 Dexi3A01G0007630 Dexi3A01G0008420 Dexi3A01G0008720 Dexi3A01G0011900 Dexi3A01G0012570 Dexi3A01G0013180 Dexi3A01G0014330 Dexi3A01G0017040 Dexi3A01G0017230 Dexi3A01G0018300 Dexi3A01G0026370 Dexi3A01G0026390
Dexi3A01G0026660 Dexi3A01G0028470 Dexi3A01G0034110 Dexi3A01G0035760 Dexi3A01G0035790 Dexi3B01G0006880 Dexi3B01G0007570 Dexi3B01G0008560 Dexi3B01G0008880 Dexi3B01G0012060 Dexi3B01G0012730 Dexi3B01G0012740 Dexi3B01G0013450 Dexi3B01G0014540 Dexi3B01G0016710 Dexi3B01G0017500 Dexi3B01G0017680 Dexi3B01G0018760 Dexi3B01G0021070 Dexi3B01G0025510 Dexi3B01G0027150 Dexi3B01G0027510 Dexi3B01G0029440 Dexi3B01G0037640 Dexi3B01G0037670
Dexi4A01G0000050 Dexi4A01G0001430 Dexi4A01G0001670 Dexi4A01G0003920 Dexi4A01G0005070 Dexi4A01G0006460 Dexi4A01G0008300 Dexi4A01G0009390 Dexi4A01G0014550 Dexi4A01G0014570 Dexi4A01G0014590 Dexi4A01G0014640 Dexi4A01G0014650 Dexi4A01G0014660 Dexi4A01G0014670 Dexi4A01G0019430 Dexi4A01G0019680 Dexi4A01G0020740 Dexi4A01G0023590 Dexi4B01G0000050 Dexi4B01G0001580 Dexi4B01G0001780 Dexi4B01G0004000 Dexi4B01G0004330 Dexi4B01G0005840
Dexi4B01G0007060 Dexi4B01G0008660 Dexi4B01G0009760 Dexi4B01G0014570 Dexi4B01G0014590 Dexi4B01G0014610 Dexi4B01G0014630 Dexi4B01G0014640 Dexi4B01G0014660 Dexi4B01G0014670 Dexi4B01G0014680 Dexi4B01G0016830 Dexi4B01G0018900 Dexi4B01G0019200 Dexi4B01G0020150 Dexi4B01G0023020 Dexi5A01G0000570 Dexi5A01G0002070 Dexi5A01G0002080 Dexi5A01G0002100 Dexi5A01G0004430 Dexi5A01G0008640 Dexi5A01G0008820 Dexi5A01G0014170 Dexi5A01G0015390
Dexi5A01G0015470 Dexi5A01G0022700 Dexi5A01G0024030 Dexi5A01G0027320 Dexi5A01G0031440 Dexi5A01G0035940 Dexi5A01G0036120 Dexi5A01G0039540 Dexi5B01G0000550 Dexi5B01G0002090 Dexi5B01G0002100 Dexi5B01G0002120 Dexi5B01G0004530 Dexi5B01G0005980 Dexi5B01G0009090 Dexi5B01G0009280 Dexi5B01G0014330 Dexi5B01G0015640 Dexi5B01G0022930 Dexi5B01G0024270 Dexi5B01G0024740 Dexi5B01G0028290 Dexi5B01G0031670 Dexi5B01G0035230 Dexi5B01G0035920
Dexi5B01G0036090 Dexi6A01G0002870 Dexi6A01G0005040 Dexi6A01G0010540 Dexi6A01G0017090 Dexi6A01G0019800 Dexi6A01G0020820 Dexi6A01G0021560 Dexi6B01G0002790 Dexi6B01G0004690 Dexi6B01G0008250 Dexi6B01G0015010 Dexi6B01G0015750 Dexi6B01G0018840 Dexi6B01G0019800 Dexi6B01G0020570 Dexi7A01G0001580 Dexi7A01G0009060 Dexi7A01G0015890 Dexi7A01G0021610 Dexi7B01G0000360 Dexi7B01G0009960 Dexi7B01G0016590 Dexi8A01G0000030 Dexi8A01G0001070
Dexi8A01G0004310 Dexi8A01G0007560 Dexi8B01G0001020 Dexi8B01G0003710 Dexi9A01G0003870 Dexi9A01G0006010 Dexi9A01G0013460 Dexi9A01G0013880 Dexi9A01G0015220 Dexi9A01G0019210 Dexi9A01G0022080 Dexi9A01G0029950 Dexi9A01G0031060 Dexi9A01G0035450 Dexi9A01G0036400 Dexi9A01G0039870 Dexi9A01G0041040 Dexi9A01G0045440 Dexi9A01G0045620 Dexi9A01G0047620 Dexi9B01G0005740 Dexi9B01G0013290 Dexi9B01G0014750 Dexi9B01G0018740 Dexi9B01G0021470
Dexi9B01G0028830 Dexi9B01G0029960 Dexi9B01G0034120 Dexi9B01G0035070 Dexi9B01G0035080 Dexi9B01G0038900 Dexi9B01G0039070 Dexi9B01G0040150 Dexi9B01G0044910 Dexi9B01G0046960 Dexi9B01G0046970 DexiUA01G0002400 DexiUA01G0005570 DexiUA01G0010530 DexiUA01G0011380 DexiUA01G0014780 DexiUA01G0018240 DexiUA01G0025100 DexiUA01G0025960

Protein homeostasis > ubiquitin-proteasome system > ubiquitin-fold protein conjugation > ubiquitin conjugation (ubiquitylation) > ubiquitin-ligase E3 activities > RBR-type E3 ligase activities (30):
Dexi9A01G0016030, DexiUA01G0009260, Dexi6A01G0015220, Dexi2B01G0016660, Dexi6A01G0015290, Dexi9A01G0016020, Dexi7A01G0017360, Dexi6B01G0013540, Dexi2A01G0017690, Dexi9B01G0012380, Dexi7B01G0018030, Dexi7B01G0011680, Dexi1A01G0023910, Dexi6A01G0021030, Dexi6A01G0015230, Dexi6B01G0019050, Dexi2B01G0017310, Dexi2A01G0018380, Dexi6B01G0013500, Dexi5B01G0040160, Dexi3B01G0012410, Dexi1B01G0022970, Dexi7A01G0017370, Dexi6A01G0015210, Dexi6A01G0019990,
Dexi2A01G0017680, Dexi3A01G0012310, Dexi7A01G0010890, Dexi2A01G0017660, Dexi9B01G0012370
